Organism: Psychroflexus aurantiacus. Proteins placed by automatic annotation (unreviewed entries).

Sub-pathway: GMP from XMP (L-Gln route)
Step 1 of 1: GMP synthase (glutamine-hydrolyzing) (EC 6.3.5.2). Genes: guaA (G3567_06485, A0A6B3R4E3)
  XMP + L-glutamine + ATP + H2O = GMP + L-glutamate + AMP + diphosphate + 2 H(+) [RHEA:11680]

Pathway: GMP biosynthesis (purine metabolism) in Psychroflexus aurantiacus.
